# Glycolysis / Gluconeogenesis - Azoarcus sp. DD4
KEGG pathway azr00010
Organism: Azoarcus sp. DD4 (Prokaryotes > Bacteria > Betaproteobacteria > Azoarcus)
Genes are placed on KEGG's reference pathway by orthology. The organism may not use every step.
Class: Metabolism > Carbohydrate metabolism

Glycolysis is the process of converting glucose into pyruvate and generating small amounts of ATP (energy) and NADH (reducing power). It is a central pathway that produces important precursor metabolites: six-carbon compounds of glucose-6P and fructose-6P and three-carbon compounds of glycerone-P, glyceraldehyde-3P, glycerate-3P, phosphoenolpyruvate, and pyruvate. Acetyl-CoA, another important precursor metabolite, is produced by oxidative decarboxylation of pyruvate. When the enzyme genes of this pathway are examined in completely sequenced genomes, the reaction steps of three-carbon compounds from glycerone-P to pyruvate form a conserved core module, which is found in almost all organisms and which sometimes contains operon structures in bacterial genomes. Gluconeogenesis is a synthesis pathway of glucose from noncarbohydrate precursors. It is essentially a reversal of glycolysis with minor variations of alternative paths.

## Glycolysis (Embden-Meyerhof pathway), glucose => pyruvate (module M00001, complete in this genome)
Step 1: alpha-D-Glucose => alpha-D-Glucose 6-phosphate. ATP + alpha-D-Glucose <=> ADP + alpha-D-Glucose 6-phosphate (R01786, EC 2.7.1.2). Catalysed by glucokinase: CJ010_12055, CJ010_12065.
Step 2: alpha-D-Glucose 6-phosphate <=> D-Fructose 6-phosphate (R13199, EC 5.3.1.9). Catalysed by glucose-6-phosphate isomerase: CJ010_12020.
Step 3: D-Fructose 6-phosphate => D-Fructose 1,6-bisphosphate. ATP + D-Fructose 6-phosphate <=> ADP + D-Fructose 1,6-bisphosphate (R00756, EC 2.7.1.11). Catalysed by ATP-dependent phosphofructokinase / diphosphate-dependent phosphofructokinase: CJ010_09115.
Step 4: D-Fructose 1,6-bisphosphate <=> Glycerone phosphate + D-Glyceraldehyde 3-phosphate (R01068, EC 4.1.2.13). Catalysed by fructose-bisphosphate aldolase, class II: CJ010_17805.
Step 5: Glycerone phosphate <=> D-Glyceraldehyde 3-phosphate. D-Glyceraldehyde 3-phosphate <=> Glycerone phosphate (R01015, EC 5.3.1.1). Catalysed by triosephosphate isomerase (TIM): CJ010_08705.
Step 6: D-Glyceraldehyde 3-phosphate <=> 3-Phospho-D-glyceroyl phosphate. D-Glyceraldehyde 3-phosphate + Orthophosphate + NAD+ <=> 3-Phospho-D-glyceroyl phosphate + NADH + H+ (R01061, EC 1.2.1.12). Catalysed by glyceraldehyde 3-phosphate dehydrogenase (phosphorylating): gap (CJ010_17775).
Step 7: 3-Phospho-D-glyceroyl phosphate <=> 3-Phospho-D-glycerate. ATP + 3-Phospho-D-glycerate <=> ADP + 3-Phospho-D-glyceroyl phosphate (R01512, EC 2.7.2.3). Catalysed by phosphoglycerate kinase: pgk (CJ010_17785).
Step 8: 3-Phospho-D-glycerate <=> 2-Phospho-D-glycerate. 2-Phospho-D-glycerate <=> 3-Phospho-D-glycerate (R01518, EC 5.4.2.11). Catalysed by 2,3-bisphosphoglycerate-dependent phosphoglycerate mutase: gpmA (CJ010_17630); 2,3-bisphosphoglycerate-dependent phosphoglycerate mutase: CJ010_17580.
Step 9: 2-Phospho-D-glycerate <=> Phosphoenolpyruvate. 2-Phospho-D-glycerate <=> Phosphoenolpyruvate + H2O (R00658, EC 4.2.1.11). Catalysed by enolase 1/2/3: CJ010_11975, CJ010_07045, CJ010_13625.
Step 10: Phosphoenolpyruvate => Pyruvate. ATP + Pyruvate <=> ADP + Phosphoenolpyruvate (R00200, EC 2.7.1.40). Catalysed by pyruvate kinase: pyk (CJ010_11985), pyk (CJ010_17800), pyk (CJ010_07010).

## Gluconeogenesis, oxaloacetate => fructose-6P (module M00003, complete in this genome)
Step 1: Oxaloacetate => Phosphoenolpyruvate. GTP + Oxaloacetate <=> GDP + Phosphoenolpyruvate + CO2 (R00431, EC 4.1.1.32). Catalysed by phosphoenolpyruvate carboxykinase (GTP): CJ010_05000. Alternatively: ITP + Oxaloacetate <=> IDP + Phosphoenolpyruvate + CO2 (R00726, EC 4.1.1.32). Catalysed by phosphoenolpyruvate carboxykinase (GTP): CJ010_05000.
Step 2: Phosphoenolpyruvate <=> 2-Phospho-D-glycerate. Reaction R00658 (CJ010_11975, CJ010_07045, CJ010_13625), as in step 9 of module M00001.
Step 3: 2-Phospho-D-glycerate <=> 3-Phospho-D-glycerate. Reaction R01518 (gpmA, CJ010_17580), as in step 8 of module M00001.
Step 4: 3-Phospho-D-glycerate <=> 3-Phospho-D-glyceroyl phosphate. Reaction R01512 (pgk), as in step 7 of module M00001.
Step 5: 3-Phospho-D-glyceroyl phosphate <=> D-Glyceraldehyde 3-phosphate. Reaction R01061 (gap), as in step 6 of module M00001.
Step 6: D-Glyceraldehyde 3-phosphate <=> Glycerone phosphate. Reaction R01015 (CJ010_08705), as in step 5 of module M00001.
Step 7: Glycerone phosphate + D-Glyceraldehyde 3-phosphate <=> D-Fructose 1,6-bisphosphate. Reaction R01068 (CJ010_17805), as in step 4 of module M00001.
Step 8: D-Fructose 1,6-bisphosphate => D-Fructose 6-phosphate. D-Fructose 1,6-bisphosphate + H2O <=> D-Fructose 6-phosphate + Orthophosphate (R00762, EC 3.1.3.11). Catalysed by fructose-1,6-bisphosphatase I: CJ010_05785.

## Pyruvate oxidation, pyruvate => acetyl-CoA (module M00307, complete in this genome)
Step 1: Pyruvate + Thiamin diphosphate => 2-(alpha-Hydroxyethyl)thiamine diphosphate. Pyruvate + Thiamin diphosphate <=> 2-(alpha-Hydroxyethyl)thiamine diphosphate + CO2 (R00014, EC 1.2.4.1). Catalysed by pyruvate dehydrogenase E1 component subunit alpha: pdhA (CJ010_08215); pyruvate dehydrogenase E1 component subunit beta: CJ010_08220; pyruvate dehydrogenase E1 component: aceE (CJ010_04215), aceE (CJ010_08585).
Step 2: 2-(alpha-Hydroxyethyl)thiamine diphosphate + Enzyme N6-(lipoyl)lysine <=> [Dihydrolipoyllysine-residue acetyltransferase] S-acetyldihydrolipoyllysine + Thiamin diphosphate (R03270, EC 1.2.4.1). Catalysed by pyruvate dehydrogenase E1 component subunit alpha: pdhA; pyruvate dehydrogenase E1 component subunit beta: CJ010_08220; pyruvate dehydrogenase E1 component: aceE.
Step 3: [Dihydrolipoyllysine-residue acetyltransferase] S-acetyldihydrolipoyllysine <=> Acetyl-CoA + Enzyme N6-(dihydrolipoyl)lysine. Acetyl-CoA + Enzyme N6-(dihydrolipoyl)lysine <=> CoA + [Dihydrolipoyllysine-residue acetyltransferase] S-acetyldihydrolipoyllysine (R02569, EC 2.3.1.12). Catalysed by pyruvate dehydrogenase E2 component (dihydrolipoyllysine-residue acetyltransferase): CJ010_04210, aceF (CJ010_08580), CJ010_08225.
  Alternative to steps 1-3: Pyruvate => Acetyl-CoA. Pyruvate + CoA + NAD+ <=> Acetyl-CoA + CO2 + NADH + H+ (R00209, EC 1.2.1.104). Catalysed by pyruvate dehydrogenase E1 component subunit alpha: pdhA; pyruvate dehydrogenase E1 component subunit beta: CJ010_08220; pyruvate dehydrogenase E1 component: aceE; dihydrolipoyl dehydrogenase: lpdA (CJ010_08575), lpdA (CJ010_09545); pyruvate dehydrogenase E2 component (dihydrolipoyllysine-residue acetyltransferase): CJ010_04210, aceF, CJ010_08225.
Step 4: Enzyme N6-(dihydrolipoyl)lysine <=> Enzyme N6-(lipoyl)lysine. Enzyme N6-(dihydrolipoyl)lysine + NAD+ <=> Enzyme N6-(lipoyl)lysine + NADH + H+ (R07618, EC 1.8.1.4). Catalysed by dihydrolipoyl dehydrogenase: lpdA.

## Further reactions
  alpha-D-Glucose <=> beta-D-Glucose (R01602, EC 5.1.3.3). Catalysed by aldose 1-epimerase: CJ010_11990.
  beta-D-Glucose => beta-D-Glucose 6-phosphate. ATP + beta-D-Glucose <=> ADP + beta-D-Glucose 6-phosphate (R01600, EC 2.7.1.2). Catalysed by glucokinase: CJ010_12055, CJ010_12065.
  alpha-D-Glucose 6-phosphate <=> beta-D-Glucose 6-phosphate (R02739, EC 5.1.3.15, 5.3.1.9). Catalysed by glucose-6-phosphate 1-epimerase: CJ010_11665; glucose-6-phosphate isomerase: CJ010_12020.
  alpha-D-Glucose 6-phosphate <=> beta-D-Fructose 6-phosphate (R02740, EC 5.3.1.9). Catalysed by glucose-6-phosphate isomerase: CJ010_12020.
  D-Fructose 6-phosphate <=> D-Fructose 1,6-bisphosphate. Diphosphate + D-Fructose 6-phosphate <=> Orthophosphate + D-Fructose 1,6-bisphosphate (R00764, EC 2.7.1.90). Catalysed by ATP-dependent phosphofructokinase / diphosphate-dependent phosphofructokinase: CJ010_09115.
  D-Glyceraldehyde 3-phosphate => 3-Phospho-D-glycerate. D-Glyceraldehyde 3-phosphate + NADP+ + H2O <=> 3-Phospho-D-glycerate + NADPH + H+ (R01058, EC 1.2.1.9). Catalysed by glyceraldehyde-3-phosphate dehydrogenase (NADP+): CJ010_11980.
  Pyruvate <=> Phosphoenolpyruvate. ATP + Pyruvate + H2O <=> AMP + Phosphoenolpyruvate + Orthophosphate (R00199, EC 2.7.9.2). Catalysed by pyruvate, water dikinase: CJ010_13745.
  Acetate => Acetyl-CoA. ATP + Acetate + CoA <=> AMP + Diphosphate + Acetyl-CoA (R00235, EC 6.2.1.1). Catalysed by acetyl-CoA synthetase: acs (CJ010_15125), CJ010_08210, CJ010_10920.
  Acetaldehyde <=> Acetate. Acetaldehyde + NAD+ + H2O <=> Acetate + NADH + H+ (R00710, EC 1.2.1.3). Catalysed by aldehyde dehydrogenase (NAD+): CJ010_01395, CJ010_17830.
  Acetaldehyde <=> Acetate. Acetaldehyde + NADP+ + H2O <=> Acetate + NADPH + H+ (R00711, EC 1.2.1.-). Catalysed by aldehyde dehydrogenase: CJ010_18355.
  Ethanol <=> Acetaldehyde. Ethanol + NAD+ <=> Acetaldehyde + NADH + H+ (R00754, EC 1.1.1.1). Catalysed by S-(hydroxymethyl)glutathione dehydrogenase / alcohol dehydrogenase: CJ010_21935; alcohol dehydrogenase, propanol-preferring: CJ010_00580.
  D-Glucose 1-phosphate <=> alpha-D-Glucose 6-phosphate (R00959, EC 5.4.2.2). Catalysed by phosphomannomutase / phosphoglucomutase: CJ010_17480.
  Ethanol <=> Acetaldehyde. Ethanol + 2 Ferricytochrome c <=> 2 Ferrocytochrome c + Acetaldehyde + 2 H+ (R05198, EC 1.1.2.8). Catalysed by alcohol dehydrogenase (cytochrome c): CJ010_24320, CJ010_18560.

## Modules complete in this genome
  Glycolysis, core module involving three-carbon compounds (M00002)
  Gluconeogenesis, oxaloacetate => fructose-6P (M00003)
  Glycolysis (Embden-Meyerhof pathway), glucose => pyruvate (M00001)
  Pyruvate oxidation, pyruvate => acetyl-CoA (M00307)
